Cell wall organisation > pectin > homogalacturonan > biosynthesis > GAUT1:GAUT7 galacturonosyltransferase heterodimer > component GAUT1
Cardamine hirsuta, MapMan bin assignment (PLAZA 5.0)

Identifier: 21.3.1.1.1.1
Parent bin: Cell wall organisation > pectin > homogalacturonan > biosynthesis > GAUT1:GAUT7 galacturonosyltransferase heterodimer

Genes assigned to this bin (1):
- CARHR171410
